Lipoprotein biosynthesis (diacylglyceryl transfer) in Thermoanaerobacter kivui

Class: Protein modification. Proteins placed by automatic annotation (unreviewed entries).

Member: phosphatidylglycerol--prolipoprotein diacylglyceryl transferase (EC 2.5.1.145). Genes: lgt (TKV_c16140, A0A097ASH6)
  L-cysteinyl-[prolipoprotein] + a 1,2-diacyl-sn-glycero-3-phospho-(1'-sn-glycerol) = an S-1,2-diacyl-sn-glyceryl-L-cysteinyl-[prolipoprotein] + sn-glycerol 1-phosphate + H(+) [RHEA:56712]
